Organism: Pseudidiomarina homiensis. Proteins placed by automatic annotation (unreviewed entries).

Sub-pathway: glutaryl-CoA from L-lysine
Step 6 of 6: dihydrolipoyllysine-residue succinyltransferase (EC 2.3.1.61). Genes: CWI70_01285 (A0A432Y3C1)
  N(6)-[(R)-dihydrolipoyl]-L-lysyl-[protein] + succinyl-CoA = N(6)-[(R)-S(8)-succinyldihydrolipoyl]-L-lysyl-[protein] + CoA [RHEA:15213]

Pathway: L-lysine degradation via saccharopine pathway (amino-acid degradation) in Pseudidiomarina homiensis.
